2-deoxy-D-ribose 1-phosphate degradation in Oxynema aestuarii AP17

Class: Carbohydrate degradation. Proteins placed by automatic annotation (unreviewed entries).

Sub-pathway: D-glyceraldehyde 3-phosphate and acetaldehyde from 2-deoxy-alpha-D-ribose 1-phosphate
Step 2 of 2: deoxyribose-phosphate aldolase (EC 4.1.2.4). Genes: deoC (HCG48_10420, A0A6H1U4C4)
  2-deoxy-D-ribose 5-phosphate = D-glyceraldehyde 3-phosphate + acetaldehyde [RHEA:12821]
